Mycobactin biosynthesis in Streptomyces lasalocidi

Class: Siderophore biosynthesis. Proteins placed by automatic annotation (unreviewed entries).

Other members. Genes: E4U91_16920 (A0A4U5WJG4), E4U91_12950 (A0A4U5WKA6), E4U91_25810 (A0A4U5WNH5)
